Organism: Aporhodopirellula rubra. Proteins placed by automatic annotation (unreviewed entries).

Sub-pathway: N(2)-acetyl-L-ornithine from L-glutamate
Step 1 of 4: amino-acid N-acetyltransferase (EC 2.3.1.1); glutamate N-acetyltransferase (EC 2.3.1.35). Genes: argJ (FHS27_004791, A0A7W5H6V2)
  L-glutamate + acetyl-CoA = N-acetyl-L-glutamate + CoA + H(+) [RHEA:24292]
  N(2)-acetyl-L-ornithine + L-glutamate = N-acetyl-L-glutamate + L-ornithine [RHEA:15349]
Step 2 of 4: acetylglutamate kinase (EC 2.7.2.8). Genes: argB (FHS27_004851, A0A7W5E2I5)
  N-acetyl-L-glutamate + ATP = N-acetyl-L-glutamyl 5-phosphate + ADP [RHEA:14629]
Step 3 of 4: N-acetyl-gamma-glutamyl-phosphate reductase (EC 1.2.1.38). Genes: argC (FHS27_003475, A0A7W5E028)
  N-acetyl-L-glutamate 5-semialdehyde + phosphate + NADP(+) = N-acetyl-L-glutamyl 5-phosphate + NADPH + H(+) [RHEA:21588]

Sub-pathway: carbamoyl phosphate from bicarbonate
Step 1 of 1: carbamoyl-phosphate synthase (glutamine-hydrolyzing) (EC 6.3.5.5). Genes: carA (FHS27_006039, A0A7W5E605)
  hydrogencarbonate + L-glutamine + 2 ATP + H2O = carbamoyl phosphate + L-glutamate + 2 ADP + phosphate + 2 H(+) [RHEA:18633]
  L-glutamine + H2O = L-glutamate + NH4(+) [RHEA:15889]
Step 1 of 1: carbamoyl-phosphate synthase (glutamine-hydrolyzing) (EC 6.3.5.5); carbamoyl-phosphate synthase (ammonia) (EC 6.3.4.16). Genes: carB (FHS27_004828, A0A7W5E2G1)
  hydrogencarbonate + L-glutamine + 2 ATP + H2O = carbamoyl phosphate + L-glutamate + 2 ADP + phosphate + 2 H(+) [RHEA:18633]
  hydrogencarbonate + NH4(+) + 2 ATP = carbamoyl phosphate + 2 ADP + phosphate + 2 H(+) [RHEA:18029]

Sub-pathway: L-arginine from L-ornithine and carbamoyl phosphate
Step 2 of 3: argininosuccinate synthase (EC 6.3.4.5). Genes: argG (FHS27_002325, A0A7W5DXU4)
  L-citrulline + L-aspartate + ATP = 2-(N(omega)-L-arginino)succinate + AMP + diphosphate + H(+) [RHEA:10932]
Step 3 of 3: argininosuccinate lyase (EC 4.3.2.1). Genes: argH (FHS27_006102, A0A7W5E502)
  2-(N(omega)-L-arginino)succinate = fumarate + L-arginine [RHEA:24020]

Pathway: L-arginine biosynthesis (amino-acid biosynthesis) in Aporhodopirellula rubra.
